L-leucine biosynthesis in Arcobacter acticola

Class: Amino-acid biosynthesis. Proteins placed by automatic annotation (unreviewed entries).

Sub-pathway: L-leucine from 3-methyl-2-oxobutanoate
Step 1 of 4: 2-isopropylmalate synthase (EC 2.3.3.13). Genes: leuA (AACT_0721, A0A6M8E9J8)
  3-methyl-2-oxobutanoate + acetyl-CoA + H2O = (2S)-2-isopropylmalate + CoA + H(+) [RHEA:21524]
Step 2 of 4: 3-isopropylmalate dehydratase (EC 4.2.1.33). Genes: leuD (AACT_1805, A0A6M8EHY3), leuC (AACT_0256, A0A6M8ESG2)
  (2R,3S)-3-isopropylmalate = (2S)-2-isopropylmalate [RHEA:32287]
Step 3 of 4: 3-isopropylmalate dehydrogenase (EC 1.1.1.85). Genes: leuB (AACT_1804, A0A6M8EWL9)
  (2R,3S)-3-isopropylmalate + NAD(+) = 4-methyl-2-oxopentanoate + CO2 + NADH [RHEA:32271]
Step 4 of 4: branched-chain-amino-acid transaminase (EC 2.6.1.42). Genes: ilvE (AACT_0186, A0A6M8EFN2)
  L-isoleucine + 2-oxoglutarate = (S)-3-methyl-2-oxopentanoate + L-glutamate [RHEA:24801]
  L-leucine + 2-oxoglutarate = 4-methyl-2-oxopentanoate + L-glutamate [RHEA:18321]
  L-valine + 2-oxoglutarate = 3-methyl-2-oxobutanoate + L-glutamate [RHEA:24813]
